AMP biosynthesis via de novo pathway in Parabacteroides goldsteinii dnLKV18

Class: Purine metabolism. Proteins placed by automatic annotation (unreviewed entries).

Sub-pathway: AMP from IMP
Step 1 of 2: adenylosuccinate synthase (EC 6.3.4.4). Genes: purA (C803_02753, S0GIG5)
  IMP + L-aspartate + GTP = N(6)-(1,2-dicarboxyethyl)-AMP + GDP + phosphate + 2 H(+) [RHEA:15753]
Step 2 of 2: adenylosuccinate lyase (EC 4.3.2.2). Genes: C803_02905 (S0GR61)
  (2S)-2-[5-amino-1-(5-phospho-beta-D-ribosyl)imidazole-4-carboxamido]succinate = 5-amino-1-(5-phospho-beta-D-ribosyl)imidazole-4-carboxamide + fumarate [RHEA:23920]
  N(6)-(1,2-dicarboxyethyl)-AMP = fumarate + AMP [RHEA:16853]
